A KEGG organism pathway
Organism: Pseudodesulfovibrio cashew (Prokaryotes > Bacteria > Thermodesulfobacteriota > Pseudodesulfovibrio)
Derived from the reference map by orthology, which does not show that the pathway is active here.

## Genes
* mutS (GM415_14005): DNA mismatch repair protein MutS [K03555]
* GM415_13805: endonuclease MutS2 [K07456]
* mutL (GM415_07640): DNA mismatch repair endonuclease MutL [K03572]
* GM415_14495: AAA family ATPase [K03657; EC 5.6.2.4]
* xseA (GM415_01530): exodeoxyribonuclease VII large subunit [K03601; EC 3.1.11.6]
* xseB (GM415_01540): exodeoxyribonuclease VII small subunit [K03602; EC 3.1.11.6]
* recJ (GM415_11450): single-stranded-DNA-specific exonuclease RecJ [K07462; EC 3.1.-.-]
* ssb (GM415_15765): single-stranded DNA-binding protein [K03111]
* dnaE (GM415_02635): DNA polymerase III subunit alpha [K02337; EC 2.7.7.7]
* GM415_04995: DNA polymerase III subunit beta [K02338; EC 2.7.7.7]
* dnaX (GM415_13505): DNA polymerase III subunit gamma/tau [K02343; EC 2.7.7.7]
* GM415_07865: DNA polymerase III subunit delta [K02340; EC 2.7.7.7]
* GM415_11050: DNA polymerase III subunit delta' [K02341; EC 2.7.7.7]
* GM415_07185: exonuclease [K02342; EC 2.7.7.7]
* ligA (GM415_14890): NAD-dependent DNA ligase LigA [K01972; EC 6.5.1.2]

The pathway described above: Mismatch repair - Pseudodesulfovibrio cashew
KEGG pathway psel03430
Class: Genetic Information Processing > Replication and repair
